Pyruvate metabolism in Maricaulis maris MCS10
Subsystem of EMBL GEMs Maricaulis maris MCS10, a genome-scale metabolic model of Maricaulis maris MCS10. It holds 8 reactions and 7 genes.
The model file names no subsystems; reactions are grouped by the subsystem or pathway that their identifiers have in BiGG, VMH, KEGG or MetaCyc, so a group may be only a fragment of its pathway.

1. Acetate kinase (ACKr), EC 2.7.2.15
   Acetate + ATP <-> Acetyl phosphate + ADP  (cytosol)
   Genes: WP_011642132.1

2. Phosphotransacetylase (PTAr), EC 2.3.1.8
   Acetyl-CoA + Phosphate <-> Acetyl phosphate + CoA  (cytosol)

3. Acetyl-CoA synthetase (ACS), EC 6.2.1.1
   Acetate + ATP + CoA -> Acetyl-CoA + AMP + Diphosphate  (cytosol)
   Genes: WP_011643560.1

4. Lactate racemase (LacR), EC 5.1.2.1
   L-Lactate <-> D-Lactate  (cytosol)

5. D-Lactaldehyde NAD+ oxidoreductase (glutathione-formylating) (LALDO)
   Reduced glutathione + D-Lactaldehyde + NAD+ <-> H+ + (R)-S-Lactoylglutathione + NADH  (cytosol)
   Genes: WP_011642743.1

6. Oxaloacetate decarboxylase (OAADC), EC 4.1.1.3
   H+ + Oxaloacetate -> CO2 + Pyruvate  (cytosol)
   Genes: WP_011644601.1

7. Alcohol dehydrogenase  reverse rxn  acetaldehyde   ethanol (ALCD2ir), EC 1.1.1.71
   Acetaldehyde + H+ + NADH -> Ethanol + NAD+  (cytosol)
   Genes: WP_011642919.1 or WP_011644761.1

8. Alcohol dehydrogenase (ethanol) (ALCD2x), EC 1.1.1.71
   Ethanol + NAD+ <-> Acetaldehyde + H+ + NADH  (cytosol)
   Genes: WP_011642743.1 or WP_011642919.1 or WP_011644455.1 or WP_011644761.1

Genes: WP_011642132.1, WP_011643560.1, WP_011642919.1, WP_011644761.1, WP_011642743.1, WP_011644455.1, WP_011644601.1